L-methionine biosynthesis via de novo pathway in Cryptococcus floricola

Class: Amino-acid biosynthesis. Proteins placed by automatic annotation (unreviewed entries).

Sub-pathway: L-homoserine from L-aspartate
Step 2 of 3: aspartate-semialdehyde dehydrogenase (EC 1.2.1.11). Genes: B9479_003327 (A0A5D3AYK5)
  L-aspartate 4-semialdehyde + phosphate + NADP(+) = 4-phospho-L-aspartate + NADPH + H(+) [RHEA:24284]
Step 3 of 3: homoserine dehydrogenase (EC 1.1.1.3). Genes: B9479_003298 (A0A5D3AXG0)
  L-homoserine + NADP(+) = L-aspartate 4-semialdehyde + NADPH + H(+) [RHEA:15761]

Not placed at a step:
Other members. Genes: B9479_005089 (A0A5D3AS45)
